# Protein homeostasis > ubiquitin-proteasome system > ubiquitin-fold protein conjugation > ubiquitin conjugation (ubiquitylation) > ubiquitin-ligase E3 activities > RING-domain E3 ligase activities > RING-H2-class ligase activities > ubiquitin protein ligase (RIE1)

Organism: Lotus japonicus
Source: MapMan bin assignment (PLAZA 5.0)

Genes assigned to this bin (12):
Lj1g0003706, Lj1g0007862, Lj1g0011084, Lj1g0026242, Lj2g0004754, Lj2g0019966, Lj3g0026922, Lj4g0011492, Lj4g0011772, Lj5g0025665, Lj6g0021176, LjContig00081g0000855

Identifier: 19.2.2.1.4.3.3.7
Parent bin: Protein homeostasis > ubiquitin-proteasome system > ubiquitin-fold protein conjugation > ubiquitin conjugation (ubiquitylation) > ubiquitin-ligase E3 activities > RING-domain E3 ligase activities > RING-H2-class ligase activities
